A KEGG organism pathway
Organism: Phenylobacterium sp. NIBR 498073 (Prokaryotes > Bacteria > Alphaproteobacteria > Phenylobacterium)
Genes are placed on KEGG's reference pathway by orthology. The organism may not use every step.
Only part of this genome's gene assignments is listed here.

## Reactions
1-Acylglycerol => Glycerol. 1-Acylglycerol + H2O <=> Glycerol + Fatty acid (R01351, EC 3.1.1.23). Catalysed by acylglycerol lipase: O4N75_15055.
Glycerol => sn-Glycerol 3-phosphate. ATP + Glycerol <=> ADP + sn-Glycerol 3-phosphate (R00847, EC 2.7.1.30). Catalysed by glycerol kinase: glpK (O4N75_14850).
Acyl phosphate + sn-Glycerol 3-phosphate => 1-Acyl-sn-glycerol 3-phosphate. Acyl phosphate + sn-Glycerol 3-phosphate <=> 1-Acyl-sn-glycerol 3-phosphate + Orthophosphate (R12241, EC 2.3.1.275). Catalysed by acyl phosphate:glycerol-3-phosphate acyltransferase: plsY (O4N75_14115).
D-Glycerate => 3-Phospho-D-glycerate. ATP + D-Glycerate <=> ADP + 3-Phospho-D-glycerate (R01514, EC 2.7.1.31). Catalysed by D-glycerate 3-kinase: O4N75_17790.
Acyl-[acyl-carrier protein] => Acyl phosphate. Acyl-[acyl-carrier protein] + Orthophosphate <=> Acyl phosphate + Acyl-carrier protein (R12240, EC 2.3.1.274). Catalysed by phosphate acyltransferase: plsX (O4N75_12480).

This pathway is Glycerolipid metabolism - Phenylobacterium sp. NIBR 498073.
KEGG pathway phey00561
Class: Metabolism > Lipid metabolism
